Sulfur relay system - Macrococcoides bohemicum
KEGG pathway mboe04122
Organism: Macrococcoides bohemicum (Prokaryotes > Bacteria > Bacilli > Macrococcoides)
Projected from a reference pathway through KEGG orthologs, so not all of it need apply to this organism.
Class: Genetic Information Processing > Folding, sorting and degradation

Interactions and regulation (reference wiring, genes placed by orthology):
- Key: -> activation, -| inhibition, => induced expression, =| repressed expression, --- binding, -+- dissociation, ..> indirect effect, -/- lost interaction, ... state change.
- HT586_02340 [iscS]/HT586_08110 [iscS]/HT586_08805 [iscS] -> HT586_06895 [TST]
- HT586_01395 [moaD] --- HT586_01365 [moeB]
- HT586_01395 [moaD] -> HT586_01390 [MOCS2B]
- HT586_02340 [iscS]/HT586_08110 [iscS]/HT586_08805 [iscS] -> HT586_01365 [moeB]
- HT586_02340 [iscS]/HT586_08110 [iscS]/HT586_08805 [iscS] -> thiI
- thiI --- HT586_01250 [thiF]
- thiS -> HT586_01250 [thiF]

Genes:
- HT586_02340: aminotransferase class V-fold PLP-dependent enzyme [K04487; EC 2.8.1.7]
- HT586_08110: cysteine desulfurase [K04487; EC 2.8.1.7]
- HT586_08805: cysteine desulfurase [K04487; EC 2.8.1.7]
- HT586_06895: sulfurtransferase [K01011; EC 2.8.1.1, 2.8.1.2]
- mnmA (HT586_08105): tRNA 2-thiouridine(34) synthase MnmA [K00566; EC 2.8.1.13]
- HT586_01390: molybdenum cofactor biosynthesis protein MoaE [K03635; EC 2.8.1.12]
- moaA (HT586_01405): GTP 3',8-cyclase MoaA [K03639; EC 4.1.99.22]
- HT586_01395: MoaD/ThiS family protein [K03636]
- HT586_01365: ThiF family adenylyltransferase [K21029; EC 2.7.7.80]
- moaC (HT586_01375): cyclic pyranopterin monophosphate synthase MoaC [K03637; EC 4.6.1.17]
- HT586_01370: MogA/MoaB family molybdenum cofactor biosynthesis protein [K03638; EC 2.7.7.75]
- thiI (HT586_08800): tRNA 4-thiouridine(8) synthase ThiI [K03151; EC 2.8.1.4]
- thiS (HT586_01260): sulfur carrier protein ThiS [K03154]
- HT586_01250: HesA/MoeB/ThiF family protein [K03148; EC 2.7.7.73]
